Phytohormone action > signalling peptides > NCRP (non-cysteine-rich-peptide) category > CLE-TDIF-peptide activity > TDIF-peptide receptor (PXY)
Solanum tuberosum, MapMan bin assignment (PLAZA 5.0)

Identifier: 11.10.1.9.2
Parent bin: Phytohormone action > signalling peptides > NCRP (non-cysteine-rich-peptide) category > CLE-TDIF-peptide activity

Genes assigned to this bin (2):
- LOC102593180 (leucine-rich repeat receptor-like protein kinase TDR)
- LOC102597241 (leucine-rich repeat receptor-like protein kinase TDR)
